# Base excision repair - Oxalobacter aliiformigenes
KEGG pathway oal03410
Organism: Oxalobacter aliiformigenes (Prokaryotes > Bacteria > Betaproteobacteria > Oxalobacter)
Derived from the reference map by orthology, which does not show that the pathway is active here.
Class: Genetic Information Processing > Replication and repair

Genes
* nth (NB647_08685): endonuclease III [K10773; EC 3.2.2.-, 4.2.99.18]
* mutY (NB647_00330): A/G-specific adenine glycosylase [K03575; EC 3.2.2.31]
* NB647_09390: DNA-3-methyladenine glycosylase [K03652; EC 3.2.2.21]
* NB647_09370: DNA-3-methyladenine glycosylase [K01247; EC 3.2.2.21]
* NB647_05315: DNA-3-methyladenine glycosylase I [K01246; EC 3.2.2.20]
* NB647_06560: uracil-DNA glycosylase [K21929; EC 3.2.2.27]
* NB647_01660: exodeoxyribonuclease III [K01142; EC 3.1.11.2]
* xth (NB647_08710): exodeoxyribonuclease III [K01142; EC 3.1.11.2]
* polA (NB647_01070): DNA polymerase I [K02335; EC 2.7.7.7]
* recJ (NB647_06755): single-stranded-DNA-specific exonuclease RecJ [K07462; EC 3.1.-.-]
* ligA (NB647_08995): NAD-dependent DNA ligase LigA [K01972; EC 6.5.1.2]
